Organism: Danio rerio

Ligands in cell-cell communication lists:
- sema3b: listed by CellChatDB; SEMA3 signalling; secreted signaling; PMID 27533782
- sema3bl: listed by CellChatDB; SEMA3 signalling; secreted signaling; PMID 27533782
- sema3c: listed by CellChatDB; SEMA3 signalling; secreted signaling; PMID 27533782
- sema3d (Semaphorin-3D): listed by CellChatDB; SEMA3 signalling; secreted signaling; PMID 27533782
- sema3fa: listed by CellChatDB; SEMA3 signalling; secreted signaling; PMID 27533782
- sema3fb: listed by CellChatDB; SEMA3 signalling; secreted signaling; PMID 27533782

Receptor: nrp2b+plxna1a